Organism: Gaeumannomyces tritici R3-111a-1. Proteins placed by automatic annotation (unreviewed entries).

Sub-pathway: L-homocysteine from S-adenosyl-L-homocysteine
Step 1 of 1: adenosylhomocysteinase (EC 3.13.2.1). Genes: 20350443 (J3P901)
  S-adenosyl-L-homocysteine + H2O = L-homocysteine + adenosine [RHEA:21708]

Pathway: L-homocysteine biosynthesis (amino-acid biosynthesis) in Gaeumannomyces tritici R3-111a-1.
